Carbon fixation pathways in prokaryotes - Sediminibacillus dalangtanensis
KEGG pathway sedd00720
Organism: Sediminibacillus dalangtanensis (Prokaryotes > Bacteria > Bacilli > Sediminibacillus)
Projected from a reference pathway through KEGG orthologs, so not all of it need apply to this organism.
Class: Metabolism > Energy metabolism

Carbon fixation is an important pathway for autotrophs living in various environments. Plants and cyanobacteria fix CO2 as organic compounds using solar energy mainly by the reductive pentose phosphate cycle (also called Calvin cycle, Calvin-Benson cycle, or Calvin-Benson-Bassham cycle). There are, at least, five additional carbon fixation pathways known to exist in autotrophic bacteria and archaea, which differ in reducing compounds, energy source, and oxygen sensitivity of enzymes. (i) The reductive citric acid cycle (Arnon-Buchanan cycle) is found in microaerophiles and anaerobes, such as green sulfur bacteria. In one complete turn of this cycle, four molecules of CO2 are fixed by the enzymes that are sensitive to oxygen, resulting in the production of one molecule of oxaloacetate, which is itself an intermediate of the cycle. (ii) The reductive acetyl-CoA pathway (Wood-Ljungdahl pathway) is found in strictly anaerobic bacteria and archaea (Proteobacteria, Planctomycetes, Spirochaetes, and Euryarchaeota), some of which are methane-forming. A bifunctional enzyme, carbon monoxide dehydrogenase/acetyl-CoA synthase, catalyzes the reactions from CO2 to CO and from CO2 to a methyl group, and then to generate acetyl-CoA. (iii) The 3-hydroxypropionate bicycle is found in some green non-sulphur bacteria of the family Chloroflexaceae. In one complete turn of this bicycle, three molecules of bicarbonate are converted into one molecule of pyruvate. In addition, this bicycle provides the secondary benefit of useful intermediates for biosynthesis: acetyl-CoA, glyoxylate, and succinyl-CoA. (iv) The hydroxypropionate-hydroxybutyrate cycle is found in aerobic Crenarchaeota, Acidianus, Metallosphaera, and Sulfolobales. Some of the intermediates and the carboxylation reactions are the same as in the 3-hydroxypropionate bicycle. One complete turn of this cycle generates two molecules of acetyl-CoA, one of which is reutilized in the the cycle and the other is removed for cell material biosynthesis. (v) The dicarboxylate-hydroxybutyrate cycle was named after its intermediates: succinate (a kind of dicarboxylate) and hydroxybutyrate. This cycle has been found only in Ignicoccus hospitals, a strictly anaerobic hyperthermophilic archaea. Recent genome study suggests that this cycle may exist in Desulfurococcales (to which Ignicoccus belongs) and Thermoproteales (a taxon close to the origin of archaea). The first half of the cycle, from acetyl-CoA to succinate-CoA, corresponds to the reductive citric acid cycle and the latter half of the cycle, from succinate-CoA to two molecules of acetyl-CoA, corresponds to the hydroxypropionate-hydroxybutyrate cycle.

## Phosphate acetyltransferase-acetate kinase pathway, acetyl-CoA => acetate (module M00579, complete in this genome)
1) Acetyl-CoA <=> Acetyl phosphate. Acetyl-CoA + Orthophosphate <=> CoA + Acetyl phosphate (R00230, EC 2.3.1.8). Catalysed by phosphate acetyltransferase: pta (ERJ70_17440).
2) Acetyl phosphate <=> Acetate. ATP + Acetate <=> ADP + Acetyl phosphate (R00315, EC 2.7.2.1). Catalysed by acetate kinase: ERJ70_12705.

## Reductive citrate cycle (Arnon-Buchanan cycle) (module M00173, partly present)
1) Acetyl-CoA => Pyruvate. Reaction R01196 or R10866. No gene is listed for this step.
2) Pyruvate => Phosphoenolpyruvate. ATP + Pyruvate + H2O <=> AMP + Phosphoenolpyruvate + Orthophosphate (R00199, EC 2.7.9.2). Catalysed by pyruvate, water dikinase: ppsA (ERJ70_03235).
3) Phosphoenolpyruvate => Oxaloacetate. Orthophosphate + Oxaloacetate <=> H2O + Phosphoenolpyruvate + CO2 (R00345, EC 4.1.1.31). Catalysed by phosphoenolpyruvate carboxylase: ERJ70_02570.
4) Oxaloacetate => (S)-Malate. (S)-Malate + NAD+ <=> Oxaloacetate + NADH + H+ (R00342, EC 1.1.1.37). Catalysed by malate dehydrogenase: mdh (ERJ70_12555).
5) (S)-Malate <=> Fumarate. (S)-Malate <=> Fumarate + H2O (R01082, EC 4.2.1.2). Catalysed by fumarate hydratase, class II: fumC (ERJ70_04365).
6) Fumarate <=> Succinate. Quinone + Succinate <=> Hydroquinone + Fumarate (R02164, EC 1.3.5.1). Catalysed by succinate dehydrogenase flavoprotein subunit: sdhA (ERJ70_12300); succinate dehydrogenase iron-sulfur subunit: sdhB (ERJ70_12295); succinate dehydrogenase cytochrome b subunit: ERJ70_12305.
7) Succinate => Succinyl-CoA. ATP + Succinate + CoA <=> ADP + Orthophosphate + Succinyl-CoA (R00405, EC 6.2.1.5). Catalysed by succinyl-CoA synthetase alpha subunit: sucD (ERJ70_08850); succinyl-CoA synthetase beta subunit: sucC (ERJ70_08845).
8) Succinyl-CoA => 2-Oxoglutarate. Reaction R01197. No gene is listed for this step.
9) 2-Oxoglutarate => Isocitrate. Isocitrate + NADP+ <=> 2-Oxoglutarate + CO2 + NADPH + H+ (R00267, EC 1.1.1.42). Catalysed by isocitrate dehydrogenase: ERJ70_12560.
10) Isocitrate => cis-Aconitate. Isocitrate <=> cis-Aconitate + H2O (R01900, EC 4.2.1.3). Catalysed by aconitate hydratase A / 2-methylisocitrate dehydratase: acnA (ERJ70_09460), ERJ70_10835.
11) cis-Aconitate => Citrate. Citrate <=> cis-Aconitate + H2O (R01325, EC 4.2.1.3). Catalysed by aconitate hydratase A / 2-methylisocitrate dehydratase: acnA, ERJ70_10835.
12) Citrate => (3S)-Citryl-CoA. Reaction R01322. No gene is listed for this step.
13) (3S)-Citryl-CoA => Oxaloacetate + Acetyl-CoA. Reaction R00354. No gene is listed for this step.

## Further reactions
* Acetyl-CoA => Malonyl-CoA. ATP + Acetyl-CoA + HCO3- <=> ADP + Orthophosphate + Malonyl-CoA (R00742, EC 6.4.1.2). Catalysed by acetyl-CoA carboxylase, biotin carboxylase subunit: ERJ70_09575, accC (ERJ70_11065); acetyl-CoA carboxylase carboxyl transferase subunit alpha: accA (ERJ70_12595); acetyl-CoA carboxylase carboxyl transferase subunit beta: ERJ70_12600; acetyl-CoA carboxylase biotin carboxyl carrier protein: ERJ70_09580, accB (ERJ70_11070).
* (S)-Methylmalonyl-CoA => (R)-Methylmalonyl-CoA. (R)-Methylmalonyl-CoA <=> (S)-Methylmalonyl-CoA (R02765, EC 5.1.99.1). Catalysed by methylmalonyl-CoA/ethylmalonyl-CoA epimerase: ERJ70_06290.
* (R)-Methylmalonyl-CoA <=> Succinyl-CoA (R00833, EC 5.4.99.2). Catalysed by methylmalonyl-CoA mutase, N-terminal domain: ERJ70_10915; methylmalonyl-CoA mutase, C-terminal domain: mce (ERJ70_10910).
* Acetoacetyl-CoA => Acetyl-CoA. 2 Acetyl-CoA <=> CoA + Acetoacetyl-CoA (R00238, EC 2.3.1.9). Catalysed by acetyl-CoA C-acetyltransferase: ERJ70_15240, ERJ70_17330.
* 10-Formyltetrahydrofolate => 5,10-Methenyltetrahydrofolate. 5,10-Methenyltetrahydrofolate + H2O <=> 10-Formyltetrahydrofolate + H+ (R01655, EC 3.5.4.9). Catalysed by methylenetetrahydrofolate dehydrogenase (NADP+) / methenyltetrahydrofolate cyclohydrolase: folD (ERJ70_11050).
* 5,10-Methenyltetrahydrofolate => 5,10-Methylenetetrahydrofolate. 5,10-Methylenetetrahydrofolate + NADP+ <=> 5,10-Methenyltetrahydrofolate + NADPH (R01220, EC 1.5.1.5). Catalysed by methylenetetrahydrofolate dehydrogenase (NADP+) / methenyltetrahydrofolate cyclohydrolase: folD.
* Acetate => Acetyl-CoA. ATP + Acetate + CoA <=> AMP + Diphosphate + Acetyl-CoA (R00235, EC 6.2.1.1). Catalysed by acetyl-CoA synthetase: ERJ70_02815, ERJ70_09600, acsA (ERJ70_14015), acsA (ERJ70_19205).

## Modules complete in this genome
* Phosphate acetyltransferase-acetate kinase pathway, acetyl-CoA => acetate (M00579)
